Organism: Homo sapiens
Evidence: text mining, prediction, high-throughput screens or automatic expansion of pathway diagrams; not curated as such by hand

Text-mined or predicted regulation:
- HRES1 (Putative HTLV-1-related endogenous sequence) acts on [this gene product] [REACH; PMID 26317805, 27044452]
- CHKA (Choline kinase alpha) acts on [this gene product] [RLIMS-P; PMID 11860271]
- F2RL2 (Proteinase-activated receptor 3) acts on [this gene product] [REACH; PMID 28946017]
- STAT1 (Signal transducer and activator of transcription 1-alpha/beta) induces transcription of [this gene product] [ExTRI; PMID 17091494, 19508864]
- FOSB+JUN complex induces transcription of [this gene product] [ExTRI; PMID 14701757]
- FOSB+JUNB complex induces transcription of [this gene product] [ExTRI; PMID 14701757]
- FOSB+JUND complex induces transcription of [this gene product] [ExTRI; PMID 14701757]
- FOSL1+JUN complex induces transcription of [this gene product] [ExTRI; PMID 14701757]
- FOSL1+JUNB complex induces transcription of [this gene product] [ExTRI; PMID 14701757]
- FOSL1+JUND complex induces transcription of [this gene product] [ExTRI; PMID 14701757]
- FOSL2+JUN complex induces transcription of [this gene product] [ExTRI; PMID 14701757]
- FOSL2+JUNB complex induces transcription of [this gene product] [ExTRI; PMID 14701757]
- FOSL2+JUND complex induces transcription of [this gene product] [ExTRI; PMID 14701757]
- FOS+JUN complex induces transcription of [this gene product] [ExTRI; PMID 14701757]
- FOS+JUNB complex induces transcription of [this gene product] [ExTRI; PMID 14701757]
- FOS+JUND complex induces transcription of [this gene product] [ExTRI; PMID 14701757]
- HSF1 (Heat shock factor protein 1) induces transcription of [this gene product] [ExTRI; PMID 14701757]
- JUN complex induces transcription of [this gene product] [ExTRI; PMID 14701757]
- JUNB complex induces transcription of [this gene product] [ExTRI; PMID 14701757]
- JUNB+JUND complex induces transcription of [this gene product] [ExTRI; PMID 14701757]
- JUND complex induces transcription of [this gene product] [ExTRI; PMID 14701757]
- JUN+JUNB complex induces transcription of [this gene product] [ExTRI; PMID 14701757]
- JUN+JUND complex induces transcription of [this gene product] [ExTRI; PMID 14701757]
- NCOR1 (Nuclear receptor corepressor 1) induces transcription of [this gene product] [ExTRI; PMID 23663737]
- NFATC2 (Nuclear factor of activated T-cells, cytoplasmic 2) induces transcription of [this gene product] [ExTRI; PMID 18081741]
- NFIA (Nuclear factor 1 A-type) induces transcription of [this gene product] [ExTRI; PMID 17303576]
- SPI1 (Transcription factor PU.1) induces transcription of [this gene product] [ExTRI; PMID 18341989]
- Transcription factors without a cited paper, each regulates transcription of [this gene product]: CEBPA, E2F1, ESR1, FOXA1, HNF4A, TFAP2C [PAZAR, DoRothEA confidence D]
- Phosphorylation at Thr252 by HRES1 [REACH; PMID 26317805, 27044452]
- Phosphorylation at Ser498 by F2RL2 [REACH; PMID 28946017]; CHKA [RLIMS-P; PMID 11860271]

Target: BACE1
Identifier: P56817
Protein name: Beta-secretase 1